L-lysine biosynthesis via AAA pathway in Thermogemmatispora tikiterensis

Class: Amino-acid biosynthesis. Proteins placed by automatic annotation (unreviewed entries).

Sub-pathway: L-lysine from L-alpha-aminoadipate (Thermus route)
Step 2 of 5: [amino-group carrier protein]-L-2-aminoadipate 6-kinase (EC 2.7.2.17). Genes: lysZ (A4R35_10800, A0A328VKF6)
  [amino-group carrier protein]-C-terminal-N-(1,4-dicarboxybutan-1-yl)-L-glutamine + ATP = [amino-group carrier protein]-C-terminal-N-(1-carboxy-5-phosphooxy-5-oxopentan-1-yl)-L-glutamine + ADP [RHEA:41944]
Step 3 of 5: [amino-group carrier protein]-6-phospho-L-2-aminoadipate reductase (EC 1.2.1.103). Genes: lysY (A4R35_10805, A0A328VLL4)
  [amino-group carrier protein]-C-terminal-N-(1-carboxy-5-oxopentan-1-yl)-L-glutamine + phosphate + NADP(+) = [amino-group carrier protein]-C-terminal-N-(1-carboxy-5-phosphooxy-5-oxopentan-1-yl)-L-glutamine + NADPH + H(+) [RHEA:41948]
Step 5 of 5: [amino group carrier protein]-lysine hydrolase (EC 3.5.1.130); [amino group carrier protein]-gamma-(L-lysyl)-L-glutamate aminotransferase (EC 2.6.1.118). Genes: lysJ (A4R35_10795, A0A328VIR8)
  [amino-group carrier protein]-C-terminal-gamma-(L-lysyl)-L-glutamate + H2O = [amino-group carrier protein]-C-terminal-L-glutamate + L-lysine [RHEA:48684]
  [amino-group carrier protein]-C-terminal-gamma-(L-lysyl)-L-glutamate + 2-oxoglutarate = [amino-group carrier protein]-C-terminal-N-(1-carboxy-5-oxopentan-1-yl)-L-glutamine + L-glutamate [RHEA:41952]
